[NiFe] hydrogenase maturation in Roseibium aggregatum

Class: Protein modification. Proteins placed by automatic annotation (unreviewed entries).

Member. Genes: hypF (LAL4801_02436, A0A0M6Y2R1)
  C-terminal L-cysteinyl-[HypE protein] + carbamoyl phosphate + ATP + H2O = C-terminal S-carboxamide-L-cysteinyl-[HypE protein] + AMP + phosphate + diphosphate + H(+) [RHEA:55636]
